Phosphonate and phosphinate metabolism - Dyadobacter sandarakinus
KEGG pathway dsn00440
Organism: Dyadobacter sandarakinus (Prokaryotes > Bacteria > Bacteroidota > Dyadobacter)
The steps and any description are KEGG's general ones. This genome's genes are matched to them by orthology.
Only part of this genome's gene assignments is listed here.
Class: Metabolism > Metabolism of other amino acids

Reactions:
  alpha-D-Ribose 1,2-cyclic phosphate 5-phosphate => D-Ribose 1,5-bisphosphate. alpha-D-Ribose 1,2-cyclic phosphate 5-phosphate + H2O <=> D-Ribose 1,5-bisphosphate (R10205, EC 3.1.4.55). Catalysed by phosphoribosyl 1,2-cyclic phosphate phosphodiesterase: HWI92_00070.
  N-Monomethyl-2-aminoethylphosphonate => Phosphonoacetaldehyde. N-Monomethyl-2-aminoethylphosphonate + Oxygen + H2O <=> Phosphonoacetaldehyde + Methylamine + Hydrogen peroxide (R13384, EC 1.5.3.27). Catalysed by 2-(methylaminoethyl)phosphonate oxidase: HWI92_14625.
  2-Aminoethylphosphonate => 2-Acetamidoethylphosphonate. Acetyl-CoA + 2-Aminoethylphosphonate <=> 2-Acetamidoethylphosphonate + CoA (R11479, EC 2.3.1.280). Catalysed by (aminoalkyl)phosphonate N-acetyltransferase / [protein]-L-lysine N-acetyltransferase: HWI92_09950.
  (1R)-(2-Amino-1-hydroxyethyl)phosphonate => Phosphonoacetaldehyde. (1R)-(2-Amino-1-hydroxyethyl)phosphonate <=> Phosphonoacetaldehyde + Ammonia (R13195, EC 4.3.1.33). Catalysed by (R)-1-hydroxy-2-aminoethylphosphonate ammonia-lyase: HWI92_14605.
  2-Aminoethylphosphonate => Phosphonoacetaldehyde. 2-Aminoethylphosphonate + Oxygen + H2O <=> Phosphonoacetaldehyde + Ammonia + Hydrogen peroxide (R13389, EC 1.5.3.27). Catalysed by 2-(methylaminoethyl)phosphonate oxidase: HWI92_14625.
